# Cobalamin transport and metabolism - Betta splendens (Siamese fighting fish)
KEGG pathway bspl04980
Organism: Betta splendens (Siamese fighting fish) (Eukaryotes > Animals > Fishes > other Teleostei)
Genes are placed on KEGG's reference pathway by orthology. The organism may not use every step.
Class: Organismal Systems > Digestive system

## Interactions and regulation (reference wiring, genes placed by orthology)
Key: -> activation, -| inhibition, => induced expression, =| repressed expression, --- binding, -+- dissociation, ..> indirect effect, -/- lost interaction, ... state change.
znf143b --- hcfc1a
znf143b is linked to thap11 (relation type not given)
hcfc1a => mmachc
mmab -> Cob(II)alamin (binding/association)
Cobamide coenzyme -> mmut
Cobamide coenzyme --- mmaa
mmaa --- mmut
tcn2 --- Cyanocobalamin/Methylcobalamin/Cobamide coenzyme
tcn2 -+- Cyanocobalamin/Methylcobalamin/Cobamide coenzyme
Hydroxocobalamin/Cyanocobalamin/Methylcobalamin -> mmachc (binding/association)
Cob(II)alamin --- mmadhcb/mmadhca
Cob(II)alamin -> mmadhcb/mmadhca (binding/association)
mmadhcb/mmadhca ... Cob(II)alamin
[Methionine synthase]-cob(II)alamin -> mtrr (binding/association)

## Genes
mtr (114846316): methionine synthase [K00548; EC 2.1.1.13]
mtrr (114853480): methionine synthase reductase isoform X1 [K00597; EC 1.16.1.8]
mmab (114862228): corrinoid adenosyltransferase [K00798; EC 2.5.1.17]
mmut (114849688): methylmalonyl-CoA mutase, mitochondrial isoform X1 [K01847; EC 5.4.99.2]
abcd4 (114850086): ATP-binding cassette sub-family D member 4 [K05678; EC 7.6.2.8]
mmaa (114863757): GTPase [K07588; EC 3.6.5.-]
prdx1 (114844022): peroxiredoxin-1 [K13279; EC 1.11.1.24]
prdx2 (114854086): peroxiredoxin-2 [K13279; EC 1.11.1.24]
lmbrd1 (114870544): LMBR1 domain-containing protein 1 [K14617]
mmachc (114854603): cyanocobalamin reductase / alkylcobalamin dealkylase [K14618; EC 1.16.1.6, 2.5.1.151]
tcn2 (114862201): transcobalamin-2 [K14619]
hcfc1a (114855622): host cell factor 1a [K14966]
znf143b (114857986): zinc finger protein 143/76 [K20828]
thap11 (114852330): THAP domain-containing protein 11 [K23211]
mmadhcb (114847318): cobalamin trafficking protein CblD [K26006]
mmadhca (114851073): cobalamin trafficking protein CblD [K26006]
